Aromatic Compound degradation in Clostridium cylindrosporum DSM 605
Subsystem of EMBL GEMs Clostridium cylindrosporum DSM 605, a genome-scale metabolic model of Clostridium cylindrosporum DSM 605. It holds 3 reactions and 3 genes.
The model file names no subsystems; reactions are grouped by the subsystem or pathway that their identifiers have in BiGG, VMH, KEGG or MetaCyc, so a group may be only a fragment of its pathway.

1. 4-hydroxybenzoate--coenzyme A ligase (BCOALIG2), EC 6.2.1.27
   4-Hydroxybenzoate + ATP + CoA -> AMP + Diphosphate + 4 hydroxybenoyl CoA  (cytosol)

2. 4-hydroxybenzoylCoA reducatse (4HBZR)
   6 H+ + 4 hydroxybenoyl CoA + Ferredoxin (reduced form 4:2) -> H2O + Benzoyl-CoA + Ferredoxin (oxidized form 4:2)  (cytosol)
   Genes: WP_048570188.1 and WP_048570189.1 and WP_048570240.1

3. Benzoylsuccinyl-CoA thiolase (BSCT)
   CoA + 4 H+ + O-Succinylbenzoyl-CoA <-> Succinyl-CoA + Benzoyl-CoA  (cytosol)